Ribosome 30S subunit in Carnobacterium maltaromaticum LMA28

Genome GCF_000317975.2 (Bacilli); 21 of 21 orthologous groups present.

- RpsA, Ribosomal protein S1 (COG0539): BN424_RS07170 (WP_015076256.1, 402 aa)
- RpsB, Ribosomal protein S2 (COG0052): BN424_RS09080 (WP_010053070.1, 264 aa)
- RpsC, Ribosomal protein S3 (COG0092): BN424_RS16170 (WP_010052059.1, 218 aa)
- RpsD, Ribosomal protein S4 or related protein (COG0522): BN424_RS05910 (WP_010050416.1, 201 aa)
- RpsE, Ribosomal protein S5 (COG0098): BN424_RS16115 (WP_010052079.1, 166 aa)
- RpsF, Ribosomal protein S6 (COG0360): BN424_RS00035 (WP_010052328.1, 99 aa)
- RpsG, Ribosomal protein S7 (COG0049): BN424_RS08330 (WP_010053698.1, 156 aa), BN424_RS16230 (WP_010052039.1, 156 aa)
- RpsH, Ribosomal protein S8 (COG0096): BN424_RS16130 (WP_010052072.1, 132 aa)
- RpsI, Ribosomal protein S9 (COG0103): BN424_RS16020 (WP_010052106.1, 130 aa)
- RpsJ, Ribosomal protein S10 (COG0051): BN424_RS16205 (WP_010052046.1, 102 aa)
- RpsK, Ribosomal protein S11 (COG0100): BN424_RS16075 (WP_010052091.1, 129 aa)
- RpsL, Ribosomal protein S12 (COG0048): BN424_RS08335 (WP_010053697.1, 137 aa), BN424_RS16235 (WP_010052037.1, 137 aa)
- RpsM, Ribosomal protein S13 (COG0099): BN424_RS16080 (WP_010052090.1, 121 aa)
- RpsN, Ribosomal protein S14 (COG0199): BN424_RS02625 (WP_010054497.1, 89 aa), BN424_RS16135 (WP_010052071.1, 61 aa)
- RpsO, Ribosomal protein S15P/S13E (COG0184): BN424_RS06530 (WP_010054155.1, 89 aa)
- RpsP, Ribosomal protein S16 (COG0228): BN424_RS06880 (WP_010049618.1, 90 aa)
- RpsQ, Ribosomal protein S17 (COG0186): BN424_RS16155 (WP_010052065.1, 88 aa)
- RpsR, Ribosomal protein S18 (COG0238): BN424_RS00045 (WP_010052333.1, 78 aa)
- RpsS, Ribosomal protein S19 (COG0185): BN424_RS16180 (WP_010052056.1, 92 aa)
- RpsT, Ribosomal protein S20 (COG0268): BN424_RS06470 (WP_010054139.1, 84 aa)
- RpsU, Ribosomal protein S21 (COG0828): BN424_RS08295 (WP_010053707.1, 57 aa)
